L-histidine biosynthesis in Sphingorhabdus lacus

Class: Amino-acid biosynthesis. Proteins placed by automatic annotation (unreviewed entries).

Sub-pathway: L-histidine from 5-phospho-alpha-D-ribose 1-diphosphate
Step 1 of 9: ATP phosphoribosyltransferase (EC 2.4.2.17). Genes: hisG (EUU25_03005, A0A6I6L607)
  1-(5-phospho-beta-D-ribosyl)-ATP + diphosphate = 5-phospho-alpha-D-ribose 1-diphosphate + ATP [RHEA:18473]
Step 2 of 9: phosphoribosyl-ATP diphosphatase (EC 3.6.1.31). Genes: hisE (EUU25_07225, A0A6I6L7Z9)
  1-(5-phospho-beta-D-ribosyl)-ATP + H2O = 1-(5-phospho-beta-D-ribosyl)-5'-AMP + diphosphate + H(+) [RHEA:22828]
Step 3 of 9: phosphoribosyl-AMP cyclohydrolase (EC 3.5.4.19); phosphoribosyl-ATP diphosphatase (EC 3.6.1.31). Genes: hisI (EUU25_05540, A0A6I6L827)
  1-(5-phospho-beta-D-ribosyl)-5'-AMP + H2O = 1-(5-phospho-beta-D-ribosyl)-5-[(5-phospho-beta-D-ribosylamino)methylideneamino]imidazole-4-carboxamide [RHEA:20049]
  1-(5-phospho-beta-D-ribosyl)-ATP + H2O = 1-(5-phospho-beta-D-ribosyl)-5'-AMP + diphosphate + H(+) [RHEA:22828]
Step 4 of 9: 1-(5-phosphoribosyl)-5-[(5-phosphoribosylamino)methylideneamino]imidazole-4-carboxamide isomerase (EC 5.3.1.16). Genes: hisA (EUU25_02880, A0A6I6L5M0)
  1-(5-phospho-beta-D-ribosyl)-5-[(5-phospho-beta-D-ribosylamino)methylideneamino]imidazole-4-carboxamide = 5-[(5-phospho-1-deoxy-D-ribulos-1-ylimino)methylamino]-1-(5-phospho-beta-D-ribosyl)imidazole-4-carboxamide [RHEA:15469]
Step 5 of 9: imidazole glycerol-phosphate synthase (EC 4.3.2.10). Genes: hisF (EUU25_02885, A0A6I6L2S2), EUU25_12210 (A0A6I6LG43)
  5-[(5-phospho-1-deoxy-D-ribulos-1-ylimino)methylamino]-1-(5-phospho-beta-D-ribosyl)imidazole-4-carboxamide + L-glutamine = D-erythro-1-(imidazol-4-yl)glycerol 3-phosphate + 5-amino-1-(5-phospho-beta-D-ribosyl)imidazole-4-carboxamide + L-glutamate + H(+) [RHEA:24793]
Step 5 of 9: imidazole glycerol-phosphate synthase (EC 4.3.2.10); glutaminase (EC 3.5.1.2). Genes: hisH (EUU25_02875, A0A6I6L6H5), hisH (EUU25_12215, A0A6I6LG64)
  5-[(5-phospho-1-deoxy-D-ribulos-1-ylimino)methylamino]-1-(5-phospho-beta-D-ribosyl)imidazole-4-carboxamide + L-glutamine = D-erythro-1-(imidazol-4-yl)glycerol 3-phosphate + 5-amino-1-(5-phospho-beta-D-ribosyl)imidazole-4-carboxamide + L-glutamate + H(+) [RHEA:24793]
  L-glutamine + H2O = L-glutamate + NH4(+) [RHEA:15889]
Step 6 of 9: imidazoleglycerol-phosphate dehydratase (EC 4.2.1.19). Genes: hisB (EUU25_02870, A0A6I6LBF0)
  D-erythro-1-(imidazol-4-yl)glycerol 3-phosphate = 3-(imidazol-4-yl)-2-oxopropyl phosphate + H2O [RHEA:11040]
Step 7 of 9: histidinol-phosphate transaminase (EC 2.6.1.9). Genes: hisC (EUU25_14265, A0A6I6L7L6)
  L-histidinol phosphate + 2-oxoglutarate = 3-(imidazol-4-yl)-2-oxopropyl phosphate + L-glutamate [RHEA:23744]
Step 9 of 9: histidinol dehydrogenase (EC 1.1.1.23). Genes: hisD (EUU25_03010, A0A6I6LB03)
  L-histidinol + 2 NAD(+) + H2O = L-histidine + 2 NADH + 3 H(+) [RHEA:20641]
